Pathway: Nucleotide excision repair - Flavobacterium arcticum
KEGG pathway fat03420
Organism: Flavobacterium arcticum (Prokaryotes > Bacteria > Bacteroidota > Flavobacterium)
Projected from a reference pathway through KEGG orthologs, so not all of it need apply to this organism.
Class: Genetic Information Processing > Replication and repair

Nucleotide excision repair (NER) is a mechanism to recognize and repair bulky DNA damage caused by compounds, environmental carcinogens, and exposure to UV-light. In humans hereditary defects in the NER pathway are linked to at least three diseases: xeroderma pigmentosum (XP), Cockayne syndrome (CS), and trichothiodystrophy (TTD). The repair of damaged DNA involves at least 30 polypeptides within two different sub-pathways of NER known as transcription-coupled repair (TCR-NER) and global genome repair (GGR-NER). TCR refers to the expedited repair of lesions located in the actively transcribed strand of genes by RNA polymerase II (RNAP II). In GGR-NER the first step of damage recognition involves XPC-hHR23B complex together with XPE complex (in prokaryotes, uvrAB complex). The following steps of GGR-NER and TCR-NER are similar.

Genes:
- mfd (DVK85_06315): transcription-repair coupling factor [K03723; EC 5.6.2.4]
- DVK85_09690: excinuclease ABC subunit UvrA [K03701]
- DVK85_10420: excinuclease ABC subunit UvrA [K03701]
- DVK85_10660: excinuclease ABC subunit UvrB [K03702]
- DVK85_06830: excinuclease ABC subunit UvrC [K03703]
- DVK85_11190: ATP-dependent DNA helicase [K03657; EC 5.6.2.4]
- DVK85_03885: DNA polymerase I [K02335; EC 2.7.7.7]
- DVK85_08750: NAD-dependent DNA ligase LigA [K01972; EC 6.5.1.2]
